Ribosome 30S subunit in Thiospirochaeta perfilievii P

Genome GCF_008329945.1 (Spirochaetota); 20 of 21 orthologous groups present.

- RpsA, Ribosomal protein S1 (COG0539): EW093_RS00330 (WP_149566471.1, 779 aa), EW093_RS11400 (WP_246745030.1, 379 aa)
- RpsB, Ribosomal protein S2 (COG0052): EW093_RS16030 (WP_149569365.1, 254 aa)
- RpsC, Ribosomal protein S3 (COG0092): EW093_RS10720 (WP_149568403.1, 234 aa)
- RpsD, Ribosomal protein S4 or related protein (COG0522): EW093_RS12015 (WP_149568645.1, 205 aa)
- RpsE, Ribosomal protein S5 (COG0098): EW093_RS10775 (WP_149568414.1, 168 aa)
- RpsF, Ribosomal protein S6 (COG0360): EW093_RS15940 (WP_149569347.1, 93 aa)
- RpsG, Ribosomal protein S7 (COG0049): EW093_RS10675 (WP_149568394.1, 155 aa)
- RpsH, Ribosomal protein S8 (COG0096): EW093_RS10760 (WP_149568411.1, 132 aa)
- RpsI, Ribosomal protein S9 (COG0103): EW093_RS11900 (WP_187759899.1, 129 aa)
- RpsJ, Ribosomal protein S10 (COG0051): EW093_RS10685 (WP_149568396.1, 103 aa)
- RpsK, Ribosomal protein S11 (COG0100): EW093_RS10805 (WP_149568420.1, 126 aa)
- RpsM, Ribosomal protein S13 (COG0099): EW093_RS10800 (WP_149568419.1, 121 aa)
- RpsN, Ribosomal protein S14 (COG0199): EW093_RS10755 (WP_149568410.1, 61 aa)
- RpsO, Ribosomal protein S15P/S13E (COG0184): EW093_RS16600 (WP_149569472.1, 88 aa)
- RpsP, Ribosomal protein S16 (COG0228): EW093_RS03665 (WP_149567091.1, 81 aa)
- RpsQ, Ribosomal protein S17 (COG0186): EW093_RS10735 (WP_149568406.1, 85 aa)
- RpsR, Ribosomal protein S18 (COG0238): EW093_RS15950 (WP_149569349.1, 89 aa)
- RpsS, Ribosomal protein S19 (COG0185): EW093_RS10710 (WP_149568401.1, 91 aa)
- RpsT, Ribosomal protein S20 (COG0268): EW093_RS02410 (WP_149566854.1, 88 aa)
- RpsU, Ribosomal protein S21 (COG0828): EW093_RS06985 (WP_149567701.1, 70 aa), EW093_RS12835 (WP_149569615.1, 69 aa)
Not found in this genome: RpsL (COG0048)
